Vesicle trafficking > multi-pathway trafficking regulation > clathrin coated vesicle (CCV) machinery > AP-2 cargo adaptor complex > small subunit sigma (AP2S)
Manihot esculenta, MapMan bin assignment (MapMan store resource 540)

Identifier: 22.5.1.3.4
Parent bin: Vesicle trafficking > multi-pathway trafficking regulation > clathrin coated vesicle (CCV) machinery > AP-2 cargo adaptor complex

Genes assigned to this bin (2):
- LOC110606020 (AP-2 complex subunit sigma)
- LOC110614432 (AP-2 complex subunit sigma)
